Protoporphyrin-IX biosynthesis in Shimia litoralis

Class: Porphyrin-containing compound metabolism. Proteins placed by automatic annotation (unreviewed entries).

Sub-pathway: 5-aminolevulinate from glycine
Step 1 of 1: 5-aminolevulinate synthase (EC 2.3.1.37). Genes: hemA (FAP39_13545, A0A4U7N0C1)
  succinyl-CoA + glycine + H(+) = 5-aminolevulinate + CO2 + CoA [RHEA:12921]

Sub-pathway: coproporphyrinogen-III from 5-aminolevulinate
Step 1 of 4: porphobilinogen synthase (EC 4.2.1.24). Genes: hemB (FAP39_07410, A0A4U7N6C1)
  2 5-aminolevulinate = porphobilinogen + 2 H2O + H(+) [RHEA:24064]
Step 2 of 4: hydroxymethylbilane synthase (EC 2.5.1.61). Genes: hemC (FAP39_02735, A0A4U7NB50)
  4 porphobilinogen + H2O = hydroxymethylbilane + 4 NH4(+) [RHEA:13185]
Step 4 of 4: uroporphyrinogen decarboxylase (EC 4.1.1.37). Genes: hemE (FAP39_02740, A0A4U7N858)
  uroporphyrinogen III + 4 H(+) = coproporphyrinogen III + 4 CO2 [RHEA:19865]

Sub-pathway: protoporphyrinogen-IX from coproporphyrinogen-III (AdoMet route)
Step 1 of 1: coproporphyrinogen dehydrogenase (EC 1.3.98.3). Genes: hemN (FAP39_02635, A0A4U7N844)
  coproporphyrinogen III + 2 S-adenosyl-L-methionine = protoporphyrinogen IX + 2 5'-deoxyadenosine + 2 L-methionine + 2 CO2 [RHEA:15425]

Sub-pathway: protoporphyrin-IX from protoporphyrinogen-IX
Step 1 of 1. Genes: FAP39_14775 (A0A4U7MWE5)
  protoporphyrinogen IX + 3 A = protoporphyrin IX + 3 AH2 [RHEA:62000]
